Urea degradation in Streptomyces ficellus

Class: Nitrogen metabolism. Proteins placed by automatic annotation (unreviewed entries).

Sub-pathway: CO(2) and NH(3) from urea (urease route)
Step 1 of 1: urease (EC 3.5.1.5). Genes: ureA (EIZ62_08875, A0A6I6FBM3), ureB (EIZ62_28860, A0A6I6FDP5), ureC (EIZ62_28865, A0A6I6FFP9), ureC (EIZ62_08870, A0A6I6FPE0), ureA (EIZ62_28855, A0A6I6FQR6)
  urea + 2 H2O + H(+) = hydrogencarbonate + 2 NH4(+) [RHEA:20557]
